Iminoglycinuria (SMP0120767, PW122028)

Organism: Rattus norvegicus
Category: Metabolite Pathway / Disease
Propagated by homology from SMP0000193

Reactions:
1. Transport: Urea [Cytosol] => Urea [Extracellular Space]; transporter: Urea transporter 2 (Slc14a2)
2. Transport: Urea [Extracellular Space] => Urea [Cytosol]; transporter: Urea transporter 2 (Slc14a2)
3. Transport: Hydrogen carbonate [Extracellular Space] => Hydrogen carbonate [Cytosol]
4. Transport: Hydrogen carbonate [Cytosol] => Hydrogen carbonate [Extracellular Space]
5. Transport: L-Cysteine [Extracellular Space] => L-Cysteine [Cytosol]; transporter: Neutral and basic amino acid transport protein rBAT/B(0,+)-type amino acid transporter 1 (Slc7a9, Slc3a1)
6. Transport: Imino acids [Extracellular Space] + Sodium [Extracellular Space] + Chloride ion [Extracellular Space] => Imino acids [Cytosol] + Chloride ion [Cytosol] + Sodium [Cytosol]; transporter: Sodium- and chloride-dependent transporter XTRP3 (Slc6a20a)
7. Transport: Sodium [Extracellular Space] + 2 Chloride ion [Extracellular Space] + Potassium [Extracellular Space] => 2 Chloride ion [Cytosol] + Potassium [Cytosol] + Sodium [Cytosol]
8. Transport: Chloride ion [Cytosol] + Potassium [Cytosol] => Chloride ion [Extracellular Space] + Potassium [Extracellular Space]
9. Transport: Chloride ion [Cytosol] => Chloride ion [Extracellular Space]; transporter: Chloride channel protein ClC-Ka (Clcnka)
10. Transport: Sodium [Extracellular Space] + Chloride ion [Extracellular Space] => Chloride ion [Cytosol] + Sodium [Cytosol]
11. Transport: L-Amino acid [Cytosol] + Sodium [Cytosol] => Sodium [Extracellular Space] + L-Amino acid [Extracellular Space]; transporter: Sodium-coupled neutral amino acid transporter 4 (Slc38a4)
12. Transport: L-Amino acid [Cytosol] + Sodium [Cytosol] => Sodium [Extracellular Space] + L-Amino acid [Extracellular Space]; transporter: SLC3A2/4F2hc Y+L amino acid transporter 2 (Slc3a2, Slc7a7), SLC3A2/4F2hc Y+L amino acid transporter 1 (Slc3a2, Slc7a7)
13. Transport: Sodium [Extracellular Space] + L-Amino acid [Extracellular Space] => L-Amino acid [Cytosol] + Sodium [Cytosol]; transporter: Excitatory amino acid transporter 3 (Slc1a1)
14. Transport: Sodium [Extracellular Space] => Sodium [Cytosol]; transporter: Epithelial Sodium Channel
15. Transport: Large Neutral Amino Acids [Cytosol] => Large Neutral Amino Acids [Extracellular Space]; transporter: SLC3A2/4F2hc Large neutral amino acids transporter small subunit 2 (Slc7a8, Slc3a2), SLC3A2/4F2hc Large neutral amino acids transporter small subunit 1 (Slc7a5, Slc3a2)
16. Transport: Organic Anion [Cytosol] => Organic Anion [Extracellular Space]
17. Transport: Organic Cation [Cytosol] => Organic Cation [Extracellular Space]
18. Transport: 3 Sodium [Cytosol] + 2 Potassium [Extracellular Space] => 3 Sodium [Extracellular Space] + 2 Potassium [Cytosol]
19. Transport: Water [Cytosol] => Water [Extracellular Space]

Linked pathways:
Transcription/Translation (SMP0000019) via Sodium/potassium ATPase, Active Mineralocorticoid receptor (Rattus norvegicus)_Aldosterone, Epithelial Sodium Channel

Proteins:
Chloride channel protein ClC-Ka (Clcnka, P97709); Y+L amino acid transporter 1 (Slc7a7, Q9QZ66); b(0,+)-type amino acid transporter 1 (Slc7a9, Q4KM04); Urea transporter 2 (Slc14a2, Q9Z2R3); Neutral and basic amino acid transport protein rBAT (Slc3a1, Q62672); 4F2 cell-surface antigen heavy chain (Slc3a2, Q794F9); Large neutral amino acids transporter small subunit 2 (Slc7a8, Q9WVR6); Excitatory amino acid transporter 3 (Slc1a1, Q9JJP8); Sodium- and chloride-dependent transporter XTRP3 (Slc6a20a, Q64093); Large neutral amino acids transporter small subunit 1 (Slc7a5, Q9QWL4); Sodium/potassium-transporting ATPase subunit beta-1 (Atp1b1, Q63062); Sodium/potassium-transporting ATPase subunit alpha-1 (Atp1a1, Q64609); Sodium-coupled neutral amino acid transporter 4 (Slc38a4, Q9EQ25); Sodium/potassium-transporting ATPase subunit alpha-2 (Atp1a2, P06686); Sodium/potassium-transporting ATPase subunit alpha-3 (Atp1a3, Q9Z1G6); Sodium/potassium-transporting ATPase subunit alpha-4 (Atp1a4, Q64541); Sodium/potassium-transporting ATPase subunit beta-2 (Atp1b2, P13638); Sodium/potassium-transporting ATPase subunit beta-3 (Atp1b3, Q63377); Sodium/potassium-transporting ATPase subunit gamma (Fxyd2, Q9WUD3)

Metabolites:
Aldosterone; Chloride ion; Hydrogen carbonate; Imino acids; L-Amino acid; L-Cysteine; Large Neutral Amino Acids; Organic Anion; Organic Cation; Potassium; Sodium; Urea; Water

Description:
Iminoglycinuria, also called familial iminoglycinuria, is an autosomal recessive disorder of renal reabsorption caused primarily by a defective SLC36A2 gene. SLC36A2 codes for a proton-coupled amino acid transporter which facilitates the reuptake of glycine, proline, and hydroxyproline. This disorder is characterized by a large accumulation of glycine, proline, and hydroxyproline in the urine. Symptoms of the disorder include urolithiasis and mental retardation.

References:
PMID 5713621, PMID 8021284, PMID 7680033, PMID 8034678, PMID 8041726, PMID 8382172, PMID 8381523, PMID 9039092, PMID 8107805, PMID 9501257, PMID 8188647, PMID 9011753, PMID 8747153, PMID 8613726, PMID 10391916, PMID 16027961, PMID 15980244